A KEGG organism pathway
Organism: Paramagnetospirillum magneticum (Prokaryotes > Bacteria > Alphaproteobacteria > Paramagnetospirillum)
Derived from the reference map by orthology, which does not show that the pathway is active here.

Interactions and regulation (reference wiring, genes placed by orthology):
  Key: -> activation, -| inhibition, => induced expression, =| repressed expression, --- binding, -+- dissociation, ..> indirect effect, -/- lost interaction, ... state change.
  amb0452 [dnaA]/amb0636 [dnaA] => amb2097 [dnaB]
  amb3048 [divJ] -> amb0918 [divK]/amb3570 [divK]/amb4100 [divK]; amb2462 [pleD] (phosphorylation)
  amb0918 [divK]/amb3570 [divK]/amb4100 [divK] -| amb0620 [cckA]
  amb0620 [cckA] -> amb0327 [chpT] (phosphorylation)
  amb0327 [chpT] -> amb0629 [ctrA] (phosphorylation)
  amb0629 [ctrA] => amb0918 [divK]/amb3570 [divK]/amb4100 [divK]; amb3852 [ftsQ]; amb1015 [ftsZ]/amb3854 [ftsZ]; amb3853 [ftsA]; amb3847 [ftsW]; amb3848 [murG]; amb3988 [ccrM]; amb3738 [flp]; amb2462 [pleD]; amb0759 [dgcB]; amb3041 [rcdA]
  amb2047 [lon]/amb2790 [lon] -| amb3988 [ccrM]
  the complex of amb2792 [clpP] + amb2791 [clpX] -| amb0629 [ctrA]

Genes:
  amb2047: Predicted ATP-dependent Lon-type protease [K01338; EC 3.4.21.53]
  amb2790: ATP-dependent Lon protease [K01338; EC 3.4.21.53]
  amb2792: Protease subunit of ATP-dependent Clp protease [K01358; EC 3.4.21.92]
  amb0452: hypothetical protein [K02313]
  amb0636: ATPase [K02313]
  amb2097: Replicative DNA helicase [K02314; EC 5.6.2.3]
  amb2462: Response regulator containing a CheY-like receiver domain and a GGDEF domain [K02488; EC 2.7.7.65]
  amb3848: UDP-N-acetylglucosamine:LPS N-acetylglucosamine transferase [K02563; EC 2.4.1.227]
  amb3738: Flp pilus assembly protein, pilin Flp [K02651]
  amb1015: Cell division GTPase [K03531]
  amb3854: Cell division GTPase [K03531]
  amb2791: ATP-dependent protease Clp [K03544]
  amb3847: Bacterial cell division membrane protein [K03588; EC 2.4.99.28]
  amb3852: Cell division septal protein [K03589]
  amb3853: Actin-like ATPase involved in cell division [K03590]
  amb3048: Signal transduction histidine kinase [K11357; EC 2.7.13.3]
  amb0918: CheY-like receiver [K11443]
  amb3570: FOG: CheY-like receiver [K11443]
  amb4100: FOG: CheY-like receiver [K11443]
  amb2491: Predicted membrane-associated Zn-dependent protease 1 [K11749; EC 3.4.24.-]
  amb3988: Modification methylase CcrmI [K13581; EC 2.1.1.72]
  amb0629: Response regulator [K13584]
  amb0620: Signal transduction histidine kinase [K13587; EC 2.7.13.3]
  amb0327: Uncharacterized protein [K13588]
  amb0759: diguanylate cyclase [K13590; EC 2.7.7.65]
  amb3041: regulator of CtrA degradation [K13592]

This pathway is Cell cycle - Caulobacter - Paramagnetospirillum magneticum.
KEGG pathway mag04112
Class: Cellular Processes > Cell growth and death
